Cell cycle organisation > mitosis and meiosis > sister chromatid separation > cohesin loading > SCC2-SCC4 adherin complex > adherin (SCC4)
Oryza sativa Kitaake, MapMan bin assignment (PLAZA 5.0)

Identifier: 13.3.4.2.1.2
Parent bin: Cell cycle organisation > mitosis and meiosis > sister chromatid separation > cohesin loading > SCC2-SCC4 adherin complex

Genes assigned to this bin (1):
- OsKitaake04g084600
